N-acetylmuramate degradation in Sphingobacterium alkalisoli

Class: Amino-sugar metabolism. Proteins placed by automatic annotation (unreviewed entries).

Member: N-acetylmuramic acid 6-phosphate etherase (EC 4.2.1.126). Genes: murQ (FAZ19_02545, A0A4U0H8G5), murQ (FAZ19_11335, A0A4V5LYB0)
  N-acetyl-D-muramate 6-phosphate + H2O = N-acetyl-D-glucosamine 6-phosphate + (R)-lactate [RHEA:26410]
